Organism: Medicago truncatula
Source: MapMan bin assignment (PLAZA 5.0)

Genes assigned to this bin (4):
Medtr2g096950, Medtr3g067795, Medtr5g079840, Medtr7g061660

MapMan bin: External stimuli response > pathogen > pattern-triggered immunity (PTI) network > bacterial elicitor response > FLS2-BAK1 flagellin receptor complex > dynamically associated protein kinase (BIK1)
Identifier: 26.9.1.1.1.3
Parent bin: External stimuli response > pathogen > pattern-triggered immunity (PTI) network > bacterial elicitor response > FLS2-BAK1 flagellin receptor complex
